One subsystem of EMBL GEMs Caryophanon tenue DSM 14152, a genome-scale metabolic model of Caryophanon tenue DSM 14152: 5 reactions and 5 genes.
The model file names no subsystems; reactions are grouped by the subsystem or pathway that their identifiers have in BiGG, VMH, KEGG or MetaCyc, so a group may be only a fragment of its pathway.

1. Catechol 2 3 dioxygenase, EC 1.13.11.2
   O2 + Catechol => 2-Hydroxymuconate semialdehyde  (cytosol)
   Genes: WP_066544362.1

2. 2 Hydroxymuconate semialdehyde, EC 1.2.1.85
   H2O + NAD+ + 2-Hydroxymuconate semialdehyde => 3 H+ + NADH + 2-Hydroxymuconate  (cytosol)
   Genes: WP_083998396.1

3. 4 oxalocrotonate tautomerase, EC 5.3.2.6
   2-Hydroxymuconate <=> 4-oxalocrotonate  (cytosol)
   Genes: WP_066547070.1

4. 4 oxalocrotonate decarboxylase
   H+ + 4-oxalocrotonate => CO2 + 2-Oxopent-4-enoate  (cytosol)
   Genes: WP_066544974.1

5. 2 hydroxymuconic semi aldehyde, EC 3.7.1.9
   H2O + 2-Hydroxymuconate semialdehyde => Formate + 2 H+ + 2-Oxopent-4-enoate  (cytosol)
   Genes: WP_066545904.1

Subsystem: Aromatic Compounds Degradation, Toluene Pathway